One subsystem of EMBL GEMs Corynebacterium uterequi DSM 45634, a genome-scale metabolic model of Corynebacterium uterequi DSM 45634: 93 reactions and 46 genes.
The model file names no subsystems; reactions are grouped by the subsystem or pathway that their identifiers have in BiGG, VMH, KEGG or MetaCyc, so a group may be only a fragment of its pathway.

1. 1,2 diacylglycerol transport via flipping (periplasm to cytoplasm, n-C16:0)
   1,2-Diacyl-sn-glycerol (dihexadecanoyl, n-C16:0) [periplasm] → 1,2-Diacyl-sn-glycerol (dihexadecanoyl, n-C16:0) [cytosol]

2. 2-Acyl-sn-glycero-3-phosphoethanolamine (n-C12:0) transporter via facilitated diffusion (periplasm)
   2-Acyl-sn-glycero-3-phosphoethanolamine (n-C12:0) [periplasm] → 2-Acyl-sn-glycero-3-phosphoethanolamine (n-C12:0) [cytosol]

3. 2-Acyl-sn-glycero-3-phosphoethanolamine (n-C14:0) transporter via facilitated diffusion (periplasm)
   2-Acyl-sn-glycero-3-phosphoethanolamine (n-C14:0) [periplasm] → 2-Acyl-sn-glycero-3-phosphoethanolamine (n-C14:0) [cytosol]

4. 2-Acyl-sn-glycero-3-phosphoethanolamine (n-C14:1) transporter via facilitated diffusion (periplasm)
   2-Acyl-sn-glycero-3-phosphoethanolamine (n-C14:1) [periplasm] → 2-Acyl-sn-glycero-3-phosphoethanolamine (n-C14:1) [cytosol]

5. 2-Acyl-sn-glycero-3-phosphoethanolamine (n-C16:0) transporter via facilitated diffusion (periplasm)
   2-Acyl-sn-glycero-3-phosphoethanolamine (n-C16:0) [periplasm] → 2-Acyl-sn-glycero-3-phosphoethanolamine (n-C16:0) [cytosol]

6. 2-Acyl-sn-glycero-3-phosphoethanolamine (n-C16:1) transporter via facilitated diffusion (periplasm)
   2-Acyl-sn-glycero-3-phosphoethanolamine (n-C16:1) [periplasm] → 2-Acyl-sn-glycero-3-phosphoethanolamine (n-C16:1) [cytosol]

7. 2-Acyl-sn-glycero-3-phosphoethanolamine (n-C18:0) transporter via facilitated diffusion (periplasm)
   2-Acyl-sn-glycero-3-phosphoethanolamine (n-C18:0) [periplasm] → 2-Acyl-sn-glycero-3-phosphoethanolamine (n-C18:0) [cytosol]

8. 2-Acyl-sn-glycero-3-phosphoethanolamine (n-C18:1) transporter via facilitated diffusion (periplasm)
   2-Acyl-sn-glycero-3-phosphoethanolamine (n-C18:1) [periplasm] → 2-Acyl-sn-glycero-3-phosphoethanolamine (n-C18:1) [cytosol]

9. 2-Acyl-sn-glycero-3-phosphoglycerol (n-C12:0) transporter via facilitated diffusion (periplasm)
   2-Acyl-sn-glycero-3-phosphoglycerol (n-C12:0) [periplasm] → 2-Acyl-sn-glycero-3-phosphoglycerol (n-C12:0) [cytosol]

10. 2-Acyl-sn-glycero-3-phosphoglycerol (n-C14:0) transporter via facilitated diffusion (periplasm)
   2-Acyl-sn-glycero-3-phosphoglycerol (n-C14:0) [periplasm] → 2-Acyl-sn-glycero-3-phosphoglycerol (n-C14:0) [cytosol]

11. 2-Acyl-sn-glycero-3-phosphoglycerol (n-C14:1) transporter via facilitated diffusion (periplasm)
   2-Acyl-sn-glycero-3-phosphoglycerol (n-C14:1) [periplasm] → 2-Acyl-sn-glycero-3-phosphoglycerol (n-C14:1) [cytosol]

12. 2-Acyl-sn-glycero-3-phosphoglycerol (n-C16:0) transporter via facilitated diffusion (periplasm)
   2-Acyl-sn-glycero-3-phosphoglycerol (n-C16:0) [periplasm] → 2-Acyl-sn-glycero-3-phosphoglycerol (n-C16:0) [cytosol]

13. 2-Acyl-sn-glycero-3-phosphoglycerol (n-C16:1) transporter via facilitated diffusion (periplasm)
   2-Acyl-sn-glycero-3-phosphoglycerol (n-C16:1) [periplasm] → 2-Acyl-sn-glycero-3-phosphoglycerol (n-C16:1) [cytosol]

14. 2-Acyl-sn-glycero-3-phosphoglycerol (n-C18:0) transporter via facilitated diffusion (periplasm)
   2-Acyl-sn-glycero-3-phosphoglycerol (n-C18:0) [periplasm] → 2-Acyl-sn-glycero-3-phosphoglycerol (n-C18:0) [cytosol]

15. 2-Acyl-sn-glycero-3-phosphoglycerol (n-C18:1) transporter via facilitated diffusion (periplasm)
   2-Acyl-sn-glycero-3-phosphoglycerol (n-C18:1) [periplasm] → 2-Acyl-sn-glycero-3-phosphoglycerol (n-C18:1) [cytosol]

16. 4 hydroxyphenylacetate transport in via proton symport periplasm
   H+ [periplasm] + 4-Hydroxyphenylacetate [periplasm] → H+ [cytosol] + 4-Hydroxyphenylacetate [cytosol]
   Genes: WP_047260344.1

17. 4-aminobutyrate transport in via proton symport (periplasm)
   4-Aminobutanoate [periplasm] + H+ [periplasm] → 4-Aminobutanoate [cytosol] + H+ [cytosol]
   Genes: WP_047258723.1

18. N-Acetyl-D-glucosamine transport via PEP:Pyr PTS  (periplasm)
   Phosphoenolpyruvate [cytosol] + N-Acetyl-D-glucosamine [periplasm] → N-Acetyl-D-glucosamine 6-phosphate [cytosol] + Pyruvate [cytosol]
   Genes: WP_047259034.1 and WP_047260555.1

19. L-arabinose transport via proton antiport (periplasm)
   L-Arabinose [cytosol] + H+ [periplasm] → H+ [cytosol] + L-Arabinose [periplasm]
   Genes: WP_082121381.1

20. Aspartate transport via proton symport (2 H) (periplasm)
   L-Aspartate [periplasm] + 2 H+ [periplasm] → L-Aspartate [cytosol] + 2 H+ [cytosol]
   Genes: WP_047260423.1

21. L-asparate transport via proton symport (3 H) (periplasm)
   L-Aspartate [periplasm] + 3 H+ [periplasm] → L-Aspartate [cytosol] + 3 H+ [cytosol]
   Genes: WP_047259562.1

22. Choline transport via proton symport (periplasm)
   Choline [periplasm] + H+ [periplasm] → Choline [cytosol] + H+ [cytosol]
   Genes: WP_047259982.1

23. L-carnitine outward transport (H+ antiport)
   L-Carnitine [periplasm] + H+ [periplasm] ⇌ L-Carnitine [cytosol] + H+ [cytosol]
   Genes: WP_047260074.1 or WP_047260721.1

24. D-arabinose transport via proton antiport (periplasm)
   H+ [periplasm] + D Arabinose [cytosol] → H+ [cytosol] + D Arabinose [periplasm]
   Genes: WP_052844110.1

25. D-lactate transport via proton symport (periplasm)
   H+ [periplasm] + D-Lactate [periplasm] ⇌ H+ [cytosol] + D-Lactate [cytosol]
   Genes: WP_082121261.1

26. Formaldehyde transport via diffusion (periplasm)
   Formaldehyde [periplasm] ⇌ Formaldehyde [cytosol]
   Genes: none (spontaneous)

27. Iron (II) transport via ABC system (GTP) (periplasm)
   GTP [cytosol] + H2O [cytosol] + Fe2+ [periplasm] → Fe2+ [cytosol] + GDP [cytosol] + H+ [cytosol] + Phosphate [cytosol]
   Genes: WP_047259310.1

28. Iron (III) transport via ABC system (GTP) (periplasm)
   GTP [cytosol] + H2O [cytosol] + Fe3+ [periplasm] → Fe3+ [cytosol] + GDP [cytosol] + H+ [cytosol] + Phosphate [cytosol]
   Genes: WP_047259310.1

29. Enterochelin transport2 via ABC system periplasm
   ATP [cytosol] + Enterochelin [cytosol] + H2O [cytosol] → ADP [cytosol] + H+ [cytosol] + Phosphate [cytosol] + Enterochelin [periplasm]
   Genes: WP_047259344.1

30. Enterochelin transport (secretion)
   Enterochelin [cytosol] + H+ [periplasm] → H+ [cytosol] + Enterochelin [periplasm]
   Genes: WP_047260462.1

31. D-fructuronate transport via proton symport, reversible (periplasm)
   D-Fructuronate [periplasm] + H+ [periplasm] ⇌ D-Fructuronate [cytosol] + H+ [cytosol]
   Genes: WP_047260077.1

32. L-fucose transport via proton symport (periplasm)
   L-Fucose [periplasm] + H+ [periplasm] ⇌ L-Fucose [cytosol] + H+ [cytosol]
   Genes: WP_047260259.1

33. Fumarate transport via proton symport (2 H) (periplasm)
   Fumarate [periplasm] + 2 H+ [periplasm] → Fumarate [cytosol] + 2 H+ [cytosol]
   Genes: WP_047260423.1

34. Succinate:fumarate antiporter (periplasm)
   Succinate [cytosol] + Fumarate [periplasm] ⇌ Fumarate [cytosol] + Succinate [periplasm]
   Genes: WP_047259562.1

35. Succinate transport via proton symport (2 H) (periplasm)
   2 H+ [periplasm] + Succinate [periplasm] → 2 H+ [cytosol] + Succinate [cytosol]
   Genes: WP_047260423.1

36. Succintate transport via proton symport (3 H) (periplasm)
   3 H+ [periplasm] + Succinate [periplasm] → 3 H+ [cytosol] + Succinate [cytosol]
   Genes: WP_047259562.1

37. Fumarate transport via proton symport (3 H) (periplasm)
   Fumarate [periplasm] + 3 H+ [periplasm] → Fumarate [cytosol] + 3 H+ [cytosol]
   Genes: WP_047259562.1

38. D-gluconate transport via proton symport, reversible (periplasm)
   D-Gluconate [periplasm] + H+ [periplasm] ⇌ D-Gluconate [cytosol] + H+ [cytosol]
   Genes: WP_047260077.1

39. D-glucose transport in via proton symport (periplasm)
   D-Glucose [periplasm] + H+ [periplasm] → D-Glucose [cytosol] + H+ [cytosol]
   Genes: WP_047260153.1

40. L-glutamine transport via ABC system (periplasm), EC 3.6.3.21
   ATP [cytosol] + H2O [cytosol] + L-Glutamine [periplasm] → ADP [cytosol] + L-Glutamine [cytosol] + H+ [cytosol] + Phosphate [cytosol]
   Genes: WP_047259471.1 and WP_047259472.1

41. Glycolate transport via proton symport, reversible (periplasm)
   Glycolate [periplasm] + H+ [periplasm] ⇌ Glycolate [cytosol] + H+ [cytosol]
   Genes: WP_082121261.1

42. Glycerol transport via channel (periplasm)
   Glycerol [cytosol] ⇌ Glycerol [periplasm]
   Genes: none (spontaneous)

43. H2O transport via diffusion (periplasm)
   H2O [periplasm] ⇌ H2O [cytosol]
   Genes: none (spontaneous)

44. Hydrogen transport diffusion (periplasm)
   H2 [periplasm] ⇌ H2 [cytosol]
   Genes: none (spontaneous)

45. Hexanoate transport via proton symport, reversible (periplasm)
   H+ [periplasm] + Hexanoate (n-C6:0) [periplasm] ⇌ H+ [cytosol] + Hexanoate (n-C6:0) [cytosol]

46. L-histidine transport via ABC system (periplasm), EC 3.6.3.21
   ATP [cytosol] + H2O [cytosol] + L-Histidine [periplasm] → ADP [cytosol] + H+ [cytosol] + L-Histidine [cytosol] + Phosphate [cytosol]
   Genes: WP_047259471.1 and WP_047259472.1

47. L-histidine reversible transport via proton symport (periplasm)
   H+ [periplasm] + L-Histidine [periplasm] ⇌ H+ [cytosol] + L-Histidine [cytosol]

48. Na+/myo-inositol symporter (periplasm)
   Myo-Inositol [periplasm] + Sodium [periplasm] → Myo-Inositol [cytosol] + Sodium [cytosol]
   Genes: WP_047259888.1

49. Lactose transport via proton aniport (periplasm)
   Lactose [cytosol] + H+ [periplasm] → H+ [cytosol] + Lactose [periplasm]
   Genes: WP_082121381.1

50. L-lactate reversible transport via proton symport (periplasm)
   H+ [periplasm] + L-Lactate [periplasm] ⇌ H+ [cytosol] + L-Lactate [cytosol]
   Genes: WP_082121261.1

51. Malate transport via proton symport (2 H) (periplasm)
   2 H+ [periplasm] + L-Malate [periplasm] → 2 H+ [cytosol] + L-Malate [cytosol]
   Genes: WP_047260423.1

52. Malate transport via proton symport (3 H) (periplasm)
   3 H+ [periplasm] + L-Malate [periplasm] → 3 H+ [cytosol] + L-Malate [cytosol]
   Genes: WP_047259562.1

53. S-methylmethionine permease (periplasm)
   H+ [periplasm] + S-Methyl-L-methionine [periplasm] → H+ [cytosol] + S-Methyl-L-methionine [cytosol]
   Genes: WP_047259455.1

54. Nitrate transport via ABC system (periplasm), EC 3.6.3.26
   ATP [cytosol] + H2O [cytosol] + Nitrate [periplasm] → ADP [cytosol] + H+ [cytosol] + Nitrate [cytosol] + Phosphate [cytosol]
   Genes: WP_047260410.1 and WP_047260787.1

55. Phosphatidate transport via ABC system (n-C16:0, periplasm)
   ATP [cytosol] + H2O [cytosol] + 1,2-dihexadecanoyl-sn-glycerol 3-phosphate [cytosol] → ADP [cytosol] + H+ [cytosol] + Phosphate [cytosol] + 1,2-dihexadecanoyl-sn-glycerol 3-phosphate [periplasm]
   Genes: WP_047259976.1 or WP_047260760.1

56. Phosphatidylethanolamine transport via ABC system (n-C12:0, periplasm)
   ATP [cytosol] + H2O [cytosol] + Phosphatidylethanolamine (didodecanoyl, n-C12:0) [cytosol] → ADP [cytosol] + H+ [cytosol] + Phosphate [cytosol] + Phosphatidylethanolamine (didodecanoyl, n-C12:0) [periplasm]
   Genes: WP_047259976.1 or WP_047260760.1

57. Phosphatidylethanolamine transport via ABC system (n-C14:0, periplasm)
   ATP [cytosol] + H2O [cytosol] + Phosphatidylethanolamine (ditetradecanoyl, n-C14:0) [cytosol] → ADP [cytosol] + H+ [cytosol] + Phosphate [cytosol] + Phosphatidylethanolamine (ditetradecanoyl, n-C14:0) [periplasm]
   Genes: WP_047259976.1 or WP_047260760.1

58. Phosphatidylethanolamine transport via ABC system (n-C14:1, periplasm)
   ATP [cytosol] + H2O [cytosol] + Phosphatidylethanolamine (ditetradec-7-enoyl, n-C14:1) [cytosol] → ADP [cytosol] + H+ [cytosol] + Phosphate [cytosol] + Phosphatidylethanolamine (ditetradec-7-enoyl, n-C14:1) [periplasm]
   Genes: WP_047259976.1 or WP_047260760.1

59. Phosphatidylethanolamine transport via ABC system (n-C16:0, periplasm)
   ATP [cytosol] + H2O [cytosol] + Phosphatidylethanolamine (dihexadecanoyl, n-C16:0) [cytosol] → ADP [cytosol] + H+ [cytosol] + Phosphate [cytosol] + Phosphatidylethanolamine (dihexadecanoyl, n-C16:0) [periplasm]
   Genes: WP_047259976.1 or WP_047260760.1

60. Phosphatidylethanolamine transport via ABC system (n-C16:1, periplasm)
   ATP [cytosol] + H2O [cytosol] + Phosphatidylethanolamine (dihexadec-9enoyl, n-C16:1) [cytosol] → ADP [cytosol] + H+ [cytosol] + Phosphate [cytosol] + Phosphatidylethanolamine (dihexadec-9enoyl, n-C16:1) [periplasm]
   Genes: WP_047259976.1 or WP_047260760.1

61. Phosphatidylethanolamine transport via ABC system (n-C18:0, periplasm)
   ATP [cytosol] + H2O [cytosol] + Phosphatidylethanolamine (dioctadecanoyl, n-C18:0) [cytosol] → ADP [cytosol] + H+ [cytosol] + Phosphate [cytosol] + Phosphatidylethanolamine (dioctadecanoyl, n-C18:0) [periplasm]
   Genes: WP_047259976.1 or WP_047260760.1

62. Phosphatidylethanolamine transport via ABC system (n-C18:1, periplasm)
   ATP [cytosol] + H2O [cytosol] + Phosphatidylethanolamine (dioctadec-11-enoyl, n-C18:1) [cytosol] → ADP [cytosol] + H+ [cytosol] + Phosphate [cytosol] + Phosphatidylethanolamine (dioctadec-11-enoyl, n-C18:1) [periplasm]
   Genes: WP_047259976.1 or WP_047260760.1

63. Phosphatidylglycerol transport via ABC system (n-C12:0, periplasm)
   ATP [cytosol] + H2O [cytosol] + Phosphatidylglycerol (didodecanoyl, n-C12:0) [cytosol] → ADP [cytosol] + H+ [cytosol] + Phosphate [cytosol] + Phosphatidylglycerol (didodecanoyl, n-C12:0) [periplasm]
   Genes: WP_047259976.1 or WP_047260760.1

64. Phosphatidylglycerol transport via ABC system (n-C14:0, periplasm)
   ATP [cytosol] + H2O [cytosol] + Phosphatidylglycerol (ditetradecanoyl, n-C14:0) [cytosol] → ADP [cytosol] + H+ [cytosol] + Phosphate [cytosol] + Phosphatidylglycerol (ditetradecanoyl, n-C14:0) [periplasm]
   Genes: WP_047259976.1 or WP_047260760.1

65. Phosphatidylglycerol transport via ABC system (n-C14:1, periplasm)
   ATP [cytosol] + H2O [cytosol] + Phosphatidylglycerol (ditetradec-7-enoyl, n-C14:1) [cytosol] → ADP [cytosol] + H+ [cytosol] + Phosphate [cytosol] + Phosphatidylglycerol (ditetradec-7-enoyl, n-C14:1) [periplasm]
   Genes: WP_047259976.1 or WP_047260760.1

66. Phosphatidylglycerol transport via ABC system (n-C16:0, periplasm)
   ATP [cytosol] + H2O [cytosol] + Phosphatidylglycerol (dihexadecanoyl, n-C16:0) [cytosol] → ADP [cytosol] + H+ [cytosol] + Phosphate [cytosol] + Phosphatidylglycerol (dihexadecanoyl, n-C16:0) [periplasm]
   Genes: WP_047259976.1 or WP_047260760.1

67. Phosphatidylglycerol transport via ABC system (n-C16:1, periplasm)
   ATP [cytosol] + H2O [cytosol] + Phosphatidylglycerol (dihexadec-9-enoyl, n-C16:1) [cytosol] → ADP [cytosol] + H+ [cytosol] + Phosphate [cytosol] + Phosphatidylglycerol (dihexadec-9-enoyl, n-C16:1) [periplasm]
   Genes: WP_047259976.1 or WP_047260760.1

68. Phosphatidylglycerol transport via ABC system (n-C18:0, periplasm)
   ATP [cytosol] + H2O [cytosol] + Phosphatidylglycerol (dioctadecanoyl, n-C18:0) [cytosol] → ADP [cytosol] + H+ [cytosol] + Phosphate [cytosol] + Phosphatidylglycerol (dioctadecanoyl, n-C18:0) [periplasm]
   Genes: WP_047259976.1 or WP_047260760.1

69. Phosphatidylglycerol transport via ABC system (n-C18:1, periplasm)
   ATP [cytosol] + H2O [cytosol] + Phosphatidylglycerol (dioctadec-11-enoyl, n-C18:1) [cytosol] → ADP [cytosol] + H+ [cytosol] + Phosphate [cytosol] + Phosphatidylglycerol (dioctadec-11-enoyl, n-C18:1) [periplasm]
   Genes: WP_047259976.1 or WP_047260760.1

70. Phosphatidylglycerophosphate transport via ABC system (n-C16:0, periplasm)
   ATP [cytosol] + H2O [cytosol] + Phosphatidylglycerophosphate (dihexadecanoyl, n-C16:0) [cytosol] → ADP [cytosol] + H+ [cytosol] + Phosphate [cytosol] + Phosphatidylglycerophosphate (dihexadecanoyl, n-C16:0) [periplasm]
   Genes: WP_047259976.1 or WP_047260760.1

71. Protoheme transport via ABC system (periplasm), EC 3.6.3.41
   ATP [cytosol] + H2O [cytosol] + Protoheme [cytosol] → ADP [cytosol] + H+ [cytosol] + Phosphate [cytosol] + Protoheme [periplasm]

72. Pantothenate sodium symporter (periplasm)
   Sodium [periplasm] + (R)-Pantothenate [periplasm] → Sodium [cytosol] + (R)-Pantothenate [cytosol]
   Genes: WP_047260172.1

73. L-proline reversible transport via proton symport (periplasm)
   H+ [periplasm] + L-Proline [periplasm] ⇌ H+ [cytosol] + L-Proline [cytosol]
   Genes: WP_047259351.1 or WP_047260074.1 or WP_047260721.1

74. Na+/Proline-L symporter (periplasm)
   Sodium [periplasm] + L-Proline [periplasm] → Sodium [cytosol] + L-Proline [cytosol]
   Genes: WP_047260172.1

75. D-ribose transport via ABC system (periplasm), EC 3.6.3.17
   ATP [cytosol] + H2O [cytosol] + D-Ribose [periplasm] → ADP [cytosol] + H+ [cytosol] + Phosphate [cytosol] + D-Ribose [cytosol]
   Genes: WP_047259292.1 and WP_047259294.1 and WP_047260358.1 and WP_052844021.1

76. Salmochelin S4 transport via ABC system periplasm
   ATP [cytosol] + H2O [cytosol] + Salmochelin-S4 [cytosol] → ADP [cytosol] + H+ [cytosol] + Phosphate [cytosol] + Salmochelin-S4 [periplasm]
   Genes: WP_047259344.1

77. Shikimate transport in via proton symport (periplasm)
   H+ [periplasm] + Shikimate [periplasm] → H+ [cytosol] + Shikimate [cytosol]
   Genes: WP_047258747.1 or WP_082121322.1

78. Uracil transport in via proton symport (periplasm)
   H+ [periplasm] + Uracil [periplasm] → H+ [cytosol] + Uracil [cytosol]
   Genes: WP_047259731.1

79. Vanillateproton symport transport
   H+ [periplasm] + Vanillate [periplasm] ⇌ H+ [cytosol] + Vanillate [cytosol]
   Genes: WP_047260026.1

80. Vanillinproton symport transport
   H+ [periplasm] + Vanillin [periplasm] ⇌ H+ [cytosol] + Vanillin [cytosol]
   Genes: WP_047260026.1

81. L-arginine transport via ABC system (periplasm), EC 3.6.3.21
   ATP [cytosol] + H2O [cytosol] + L-Arginine [periplasm] → ADP [cytosol] + L-Arginine [cytosol] + H+ [cytosol] + Phosphate [cytosol]
   Genes: WP_047259471.1 and WP_047259472.1

82. L-arginine transport out via proton antiport (cytoplasm to periplasm)
   L-Arginine [cytosol] + H+ [periplasm] → H+ [cytosol] + L-Arginine [periplasm]
   Genes: WP_047260608.1

83. D-carnitine outward transport (H+ antiport)
   D-Carnitine [periplasm] + H+ [periplasm] ⇌ D-Carnitine [cytosol] + H+ [cytosol]
   Genes: WP_047260074.1 or WP_047260721.1

84. L-carnitine/D-carnitine antiporter (periplasm)
   D-Carnitine [cytosol] + L-Carnitine [periplasm] → L-Carnitine [cytosol] + D-Carnitine [periplasm]

85. Glutathione export via ABC system (cytoplasm to periplasm)
   ATP [cytosol] + Reduced glutathione [cytosol] + H2O [cytosol] → ADP [cytosol] + H+ [cytosol] + Phosphate [cytosol] + Reduced glutathione [periplasm]
   Genes: WP_047260760.1

86. Reduced glutathione via ABC system (periplasm)
   ATP [cytosol] + H2O [cytosol] + Reduced glutathione [periplasm] → ADP [cytosol] + Reduced glutathione [cytosol] + H+ [cytosol] + Phosphate [cytosol]
   Genes: WP_047258739.1 and WP_047259510.1 and WP_047259984.1 and WP_047260707.1

87. L-lysine transport via ABC system (periplasm), EC 3.6.3.21
   ATP [cytosol] + H2O [cytosol] + L-Lysine [periplasm] → ADP [cytosol] + H+ [cytosol] + L-Lysine [cytosol] + Phosphate [cytosol]
   Genes: WP_047259471.1 and WP_047259472.1

88. L-lysine transport out via proton antiport (cytoplasm to periplasm)
   L-Lysine [cytosol] + H+ [periplasm] → H+ [cytosol] + L-Lysine [periplasm]
   Genes: WP_047260608.1

89. L-lysine transport in via proton symport (periplasm)
   H+ [periplasm] + L-Lysine [periplasm] → H+ [cytosol] + L-Lysine [cytosol]
   Genes: WP_082121281.1

90. Melibiose transport in via symport (periplasm)
   H+ [periplasm] + Melibiose [periplasm] → H+ [cytosol] + Melibiose [cytosol]
   Genes: WP_047260732.1

91. Melibiose transport in via antiport (periplasm)
   Melibiose [cytosol] + H+ [periplasm] → H+ [cytosol] + Melibiose [periplasm]
   Genes: WP_082121381.1

92. L-threonine efflux transport via proton antiport (periplasm)
   L-Threonine [cytosol] + H+ [periplasm] → H+ [cytosol] + L-Threonine [periplasm]
   Genes: WP_047259213.1 or WP_047259861.1 or WP_047259991.1

93. L-threonine reversible transport via proton symport (periplasm)
   H+ [periplasm] + L-Threonine [periplasm] ⇌ H+ [cytosol] + L-Threonine [cytosol]

Genes: WP_047260344.1, WP_047258723.1, WP_047259034.1, WP_047260555.1, WP_082121381.1, WP_047259471.1, WP_047259472.1, WP_047260608.1, WP_047260423.1, WP_047259562.1, WP_047259982.1, WP_047260074.1, WP_047260721.1, WP_052844110.1, WP_082121261.1, WP_047259310.1, WP_047259344.1, WP_047260462.1, WP_047260077.1, WP_047260259.1, WP_047260153.1, WP_047260760.1, WP_047258739.1, WP_047259510.1, WP_047259984.1, WP_047260707.1, WP_047259888.1, WP_082121281.1, WP_047260732.1, WP_047259455.1, WP_047260410.1, WP_047260787.1, WP_047259976.1, WP_047260172.1, WP_047259351.1, WP_047259292.1, WP_047259294.1, WP_047260358.1, WP_052844021.1, WP_047258747.1, WP_082121322.1, WP_047259213.1, WP_047259861.1, WP_047259991.1, WP_047259731.1, WP_047260026.1

Subsystem: Transport, Inner Membrane